Organism: Cytospora leucostoma. Proteins placed by automatic annotation (unreviewed entries).

Sub-pathway: XMP from IMP
Step 1 of 1: IMP dehydrogenase (EC 1.1.1.205). Genes: VPNG_04200 (A0A423XDL1)
  IMP + NAD(+) + H2O = XMP + NADH + H(+) [RHEA:11708]

Pathway: XMP biosynthesis via de novo pathway (purine metabolism) in Cytospora leucostoma.
